beta-Alanine metabolism - Candidatus Mycalebacterium zealandia
KEGG pathway mzl00410
Organism: Candidatus Mycalebacterium zealandia (Prokaryotes > Bacteria > Thermodesulfobacteriota > Mycalebacterium)
Genes are placed on KEGG's reference pathway by orthology. The organism may not use every step.
Only part of this genome's gene assignments is listed here.
Class: Metabolism > Metabolism of other amino acids

[Reactions]
  L-Aspartate => beta-Alanine. L-Aspartate <=> beta-Alanine + CO2 (R00489, EC 4.1.1.11). Catalysed by aspartate 1-decarboxylase: GKS04_05805.
